Pathway: Cationic antimicrobial peptide (CAMP) resistance - Prochlorococcus sp. MIT 0604
KEGG pathway prc01503
Organism: Prochlorococcus sp. MIT 0604 (Prokaryotes > Bacteria > Cyanobacteriota > Prochlorococcus)
Projected from a reference pathway through KEGG orthologs, so not all of it need apply to this organism.
Class: Human Diseases > Drug resistance: antimicrobial

Cationic antimicrobial peptides (CAMPs) play an important role in host defense against microbial infection and are key components of the innate immune response. These are found among all classes of life ranging from prokaryotes to humans. In addition to the natural peptides, thousands of synthetic variants have been produced. CAMPs weaken the integrity of the bacterial inner and outer membranes and subsequently kill bacterial cells. On the other hand, bacteria have developed a number of mechanisms against CAMPs. These resistance mechanisms include decreased affinity to CAMPs by substitution of anionic cell surface constituents with cationic molecules; biosynthesis and crosslinking of cell envelope components; external trapping mechanisms that bind or neutralize the CAMPs by direct secretion of proteins, or the release of CAMPs binding molecules from the host cell surface; membrane efflux pumps; and production of peptidases.

[Interactions and regulation (reference wiring, genes placed by orthology)]
EW14_1638 [lpxA] activates KDO2-lipid A.

[Genes]
EW14_0661: N-acetylmuramoyl-L-alanine amidase [K01448; EC 3.5.1.28]
EW14_1638: Acyl-(acyl-carrier-protein)--UDP-N-acetylglucosamine O-acyltransferase [K00677; EC 2.3.1.129]
EW14_1511: Long-chain-fatty-acid--CoA ligase [K03367; EC 6.1.1.13]
